Organism: Mus musculus (translated from human by orthology)
Evidence: text mining, prediction, high-throughput screens or automatic expansion of pathway diagrams; not curated as such by hand

Text-mined or predicted regulation:
- Transcription factors without a cited paper, each regulates transcription of [this gene product]: Cebpa, E2f1, E2f4, Egr1, Mitf [PAZAR, DoRothEA confidence D]

Target: Hpdl
Identifier: Q8K248
Protein name: 4-hydroxyphenylpyruvate dioxygenase-like protein